AGORA2 Serratia rubidaea NCTC10848: Naphthalene degradation
Organism: Serratia rubidaea NCTC10848
3 reactions and 1 gene.

1. salicylate,NADH:oxygen oxidoreductase, EC 1.14.13.1
   4-Hydroxymethylsalicylate + 2 H+ + NADH + O2 => 4-Hydroxymethylcatechol + CO2 + H2O + NAD+  (cytosol)
   Genes: DQN11_RS14745

2. salicylate,NADH:oxygen oxidoreductase, EC 1.14.13.1
   2 H+ + m-Cresotic acid + NADH + O2 => 4-Methylcatechol + CO2 + H2O + NAD+  (cytosol)
   Genes: DQN11_RS14745

3. salicylate,NADH:oxygen oxidoreductase, EC 1.14.13.1
   3-Methylsalicylate + 2 H+ + NADH + O2 => 3-Methylcatechol + CO2 + H2O + NAD+  (cytosol)
   Genes: DQN11_RS14745